# Limonene and pinene degradation - Alloactinosynnema sp. L-07
KEGG pathway alo00903
Organism: Alloactinosynnema sp. L-07 (Prokaryotes > Bacteria > Actinomycetota > Alloactinosynnema)
Projected from a reference pathway through KEGG orthologs, so not all of it need apply to this organism.
Class: Metabolism > Metabolism of terpenoids and polyketides

## Reactions
(3S,6R)-6-Isopropenyl-3-methyl-2-oxo-oxepanone => (5R)-6-Hydroxy-5-isopropenyl-2-methylhexanoate. (3S,6R)-6-Isopropenyl-3-methyl-2-oxo-oxepanone + H2O <=> (5R)-6-Hydroxy-5-isopropenyl-2-methylhexanoate (R06391, EC 3.1.1.83). Catalysed by epsilon-lactone hydrolase: CRK56647, CRK60497.
(4R,7R)-4-Isopropenyl-7-methyl-2-oxo-oxepanone => (3R)-6-Hydroxy-3-isopropenyl-heptanoate. (4R,7R)-4-Isopropenyl-7-methyl-2-oxo-oxepanone + H2O <=> (3R)-6-Hydroxy-3-isopropenyl-heptanoate (R06390, EC 3.1.1.83). Catalysed by epsilon-lactone hydrolase: CRK56647, CRK60497.
Perillyl aldehyde => Perillic acid. Perillyl aldehyde + H2O + NAD+ <=> Perillic acid + NADH + H+ (R06366, EC 1.2.1.3). Catalysed by aldehyde dehydrogenase (NAD+): CRK55372, CRK59560, CRK59835.
(3S,6S)-6-Isopropenyl-3-methyl-2-oxo-oxepanone => (5S)-6-Hydroxy-5-isopropenyl-2-methylhexanoate. (3S,6S)-6-Isopropenyl-3-methyl-2-oxo-oxepanone + H2O <=> (5S)-6-Hydroxy-5-isopropenyl-2-methylhexanoate (R06393, EC 3.1.1.83). Catalysed by epsilon-lactone hydrolase: CRK56647, CRK60497.
(4S,7R)-4-Isopropenyl-7-methyl-2-oxo-oxepanone => (3S)-6-Hydroxy-3-isopropenyl-heptanoate. (4S,7R)-4-Isopropenyl-7-methyl-2-oxo-oxepanone + H2O <=> (3S)-6-Hydroxy-3-isopropenyl-heptanoate (R06392, EC 3.1.1.83). Catalysed by epsilon-lactone hydrolase: CRK56647, CRK60497.
